L-lysine degradation via saccharopine pathway in Fusarium globosum

Class: Amino-acid degradation. Proteins placed by automatic annotation (unreviewed entries).

Other members. Genes: FGLOB1_9604 (A0A8H5XZY6), FGLOB1_11546 (A0A8H6CZW9)
